Organism: Solanum lycopersicum
Source: PlantRegMap
Method: promoter scan with the factor's binding motif, no further support

Genes with the motif in their promoter (277):
Solyc06g035820.1, Solyc10g081820.1, Solyc10g050610.1, Solyc12g038780.1, Solyc00g058890.1, Solyc12g055800.1, Solyc02g068690.2, Solyc09g098620.1, Solyc02g030640.1, Solyc11g005230.1, Solyc01g100450.1, Solyc04g080660.2, Solyc10g083370.1, Solyc02g032720.1, BiP/grp78, Solyc05g025950.1, Solyc01g009520.2, Solyc02g071790.1, Solyc11g009030.1, Solyc03g005050.2, Solyc08g059750.1, Solyc01g009870.2, Solyc10g085400.1, Solyc08g081650.1, Solyc12g013810.1,
Solyc03g098770.1, Solyc01g088350.2, Solyc07g007660.1, Solyc00g023710.1, Solyc12g055960.1, Solyc02g079140.1, Solyc02g065250.1, Solyc12g006320.1, Solyc03g005930.2, Solyc07g054820.2, Solyc01g007100.2, Solyc10g008710.2, Solyc01g090670.2, Solyc04g074730.1, Solyc01g007110.2, Solyc01g107990.2, Solyc02g077980.1, Solyc05g050970.2, Solyc11g006380.1, Solyc00g201060.1, Solyc09g031920.1, Solyc10g005290.2, Solyc02g030620.1, Solyc01g103430.2, Solyc05g049860.1,
Solyc05g008460.2, Solyc07g066640.2, ACS5, Solyc02g091390.2, Solyc01g008760.2, Solyc12g077470.1, Solyc12g009590.1, Solyc00g021510.1, Solyc08g007820.1, Solyc07g064660.1, Solyc01g088010.1, Solyc10g055740.1, SP2G, Solyc02g030630.1, Solyc06g075790.2, Solyc09g005000.1, Solyc02g086870.2, Solyc09g008310.2, Solyc05g050660.1, Solyc07g056460.2, Solyc05g052800.2, Solyc12g096510.1, Solyc06g075170.1, Solyc09g074960.1, Solyc08g014190.2,
Solyc04g050180.2, Solyc11g017470.1, Solyc10g079290.1, Solyc06g066420.2, Solyc09g075500.2, Solyc04g018110.1, Solyc05g052950.2, Solyc06g074170.2, Solyc01g010920.1, Solyc01g107660.2, Solyc05g047610.2, PE1, Solyc01g091850.2, Solyc01g006330.2, Solyc01g107040.2, GH3-10, Solyc02g032730.1, Solyc04g011430.2, Solyc11g039490.1, Solyc12g088280.1, Solyc08g007980.2, Solyc05g054350.2, Solyc09g018850.2, Solyc10g079350.1, Solyc10g085750.1,
Solyc12g006270.1, Solyc05g014550.1, FKBP13, Solyc04g017810.1, Solyc02g021160.1, Solyc06g043270.1, Solyc09g020130.2, Solyc02g083750.1, ERF-D2, HTA6, Solyc04g009080.1, Solyc11g030580.1, Solyc09g091600.2, Solyc01g090160.2, AOC, Solyc03g007340.2, Solyc05g041320.1, Solyc01g087120.2, Solyc01g059740.1, Solyc02g081500.2, Solyc07g008390.1, Solyc11g071830.1, Solyc01g110390.2, Solyc11g043150.1, Solyc09g031750.2,
Solyc11g039950.1, Solyc01g095320.2, Solyc03g096450.1, Solyc07g062990.1, Solyc06g073380.2, Solyc03g114290.2, Solyc04g072470.2, Solyc02g067090.2, Solyc06g075980.2, Solyc03g120640.2, Solyc12g006410.1, Solyc01g111800.2, Solyc11g007560.1, Solyc06g075990.2, Solyc03g117770.2, Solyc01g108110.2, Solyc09g009760.1, Solyc06g073940.2, Solyc08g079600.2, Solyc03g114210.2, Solyc10g051340.1, Solyc04g017870.1, Solyc03g058330.2, Solyc11g044270.1, Solyc09g006000.2,
Solyc05g053810.2, Solyc01g099820.2, NTH1, SlCKX7, Solyc04g054670.1, ERF-F4, Solyc01g009970.2, Solyc01g007920.2, Solyc05g007280.2, Solyc06g008780.1, Solyc09g089870.2, Solyc03g120940.2, Solyc10g009320.2, Solyc03g119320.1, Solyc06g066180.2, Solyc08g007340.2, Solyc08g075610.1, Solyc01g109580.2, Solyc02g080280.1, Solyc04g076260.1, Solyc02g068080.2, Solyc03g006930.1, Solyc08g028670.1, Solyc06g074950.1, Solyc09g030410.1,
Solyc04g007430.1, Solyc03g005940.2, Solyc05g054950.2, Solyc12g013560.1, Solyc06g007480.2, Solyc03g078290.2, Solyc06g073450.2, Solyc04g082910.1, Solyc03g083210.2, Solyc04g063240.2, Solyc12g042090.1, Solyc02g083060.1, Solyc03g051680.1, Solyc01g005590.2, Solyc03g120360.1, Solyc01g105510.2, Solyc02g033020.1, Solyc12g010550.1, Solyc03g006170.2, Solyc07g056370.2, Solyc05g041200.2, fdh, Solyc06g082170.2, Solyc04g079700.2, Solyc02g066840.1,
Solyc04g080500.2, Solyc10g050550.1, Solyc01g091270.2, Solyc07g054770.1, Solyc02g089320.2, Solyc02g089170.2, Solyc10g087030.1, Solyc09g060100.2, Solyc02g071850.1, Solyc10g008270.2, Solyc02g089450.1, Solyc08g080320.2, Solyc02g092780.1, Solyc09g008980.1, Solyc00g280110.1, Solyc10g053890.1, Solyc11g066460.1, Solyc06g017980.1, Solyc06g073500.2, Solyc08g080540.2, Solyc03g119700.2, Solyc06g075760.1, Solyc11g065530.1, BAM1, Solyc12g014400.1,
Solyc10g044660.1, Solyc06g005970.2, Solyc07g062060.2, Solyc06g075210.2, Solyc10g086170.1, Solyc03g062820.1, Solyc01g094240.2, Solyc10g049560.1, Solyc10g083940.1, Solyc01g110380.2, Solyc02g066880.1, Solyc05g056390.2, Solyc06g066380.1, Solyc02g063390.2, Solyc07g009220.1, Solyc04g054730.2, Solyc11g010960.1, Solyc02g070240.2, Solyc04g056580.2, Solyc02g082700.2, Solyc05g006670.1, Solyc07g064280.2, Solyc09g010400.2, Solyc01g007930.2, Solyc03g117680.2,
Solyc01g106170.2, Solyc09g065760.2, Solyc05g041310.1, kdsA, Solyc09g074470.2, Solyc07g008800.2, Solyc12g088050.1, Solyc02g087890.2, Solyc06g008460.1, Solyc12g096820.1, Solyc05g015390.2, Solyc01g103040.2, Solyc03g116820.2, Solyc06g064990.2, Solyc08g082440.2, RPB2-2, Solyc02g090930.2, Solyc07g053960.2, Solyc01g097150.2, Solyc02g066900.1, Solyc02g066890.1, Solyc07g045050.2, Solyc10g055610.1, Solyc11g011500.1, Solyc10g007180.2,
Solyc08g078140.2, Solyc08g005350.2

Regulon: Solyc01g108080.2 targets
